Organism: Trachymyrmex cornetzi. Proteins placed by automatic annotation (unreviewed entries).

Sub-pathway: L-cysteine from L-homocysteine and L-serine
Step 1 of 2: cystathionine beta-synthase (EC 4.2.1.22). Genes: ALC57_06681 (A0A195E6E7)
  L-homocysteine + L-serine = L,L-cystathionine + H2O [RHEA:10112]

Not placed at a step:
Other members. Genes: ALC57_17323 (A0A195DCV7), ALC57_17325 (A0A195DCW4), ALC57_17324 (A0A195DD10), ALC57_17326 (A0A195DE65)

Pathway: L-cysteine biosynthesis (amino-acid biosynthesis) in Trachymyrmex cornetzi.
